Agmatine biosynthesis in Biostraticola tofi

Class: Amine and polyamine biosynthesis. Proteins placed by automatic annotation (unreviewed entries).

Sub-pathway: agmatine from L-arginine
Step 1 of 1: arginine decarboxylase (EC 4.1.1.19). Genes: speA (EDC52_104368, A0A4R3YV78)
  L-arginine + H(+) = agmatine + CO2 [RHEA:17641]
